1-deoxy-D-xylulose 5-phosphate biosynthesis in Roseateles toxinivorans

Class: Metabolic intermediate biosynthesis. Proteins placed by automatic annotation (unreviewed entries).

Sub-pathway: 1-deoxy-D-xylulose 5-phosphate from D-glyceraldehyde 3-phosphate and pyruvate
Step 1 of 1: 1-deoxy-D-xylulose-5-phosphate synthase (EC 2.2.1.7). Genes: dxs (DES47_10999, A0A4R6QI44)
  D-glyceraldehyde 3-phosphate + pyruvate + H(+) = 1-deoxy-D-xylulose 5-phosphate + CO2 [RHEA:12605]
